Glycine, serine, alanine, and threonine metabolism in Pseudonocardia ammonioxydans CGMCC 4 1877
Subsystem of EMBL GEMs Pseudonocardia ammonioxydans CGMCC 4 1877, a genome-scale metabolic model of Pseudonocardia ammonioxydans CGMCC 4 1877. It holds 3 reactions and 2 genes.
The model file names no subsystems; reactions are grouped by the subsystem or pathway that their identifiers have in BiGG, VMH, KEGG or MetaCyc, so a group may be only a fragment of its pathway.

1. HSDx, EC 1.1.1.3
   L-Homoserine + NAD+ <=> L-Aspartate 4-semialdehyde + H+ + NADH  (cytosol)
   Genes: WP_093345736.1

2. L-allo-Threonine Aldolase (THRA2i), EC 4.1.2.5
   L-Allo-threonine => Acetaldehyde + Glycine  (cytosol)
   Genes: WP_093343588.1

3. Threonine aldolase (THRAi), EC 4.1.2.5
   L-Threonine => Acetaldehyde + Glycine  (cytosol)
   Genes: WP_093343588.1

Genes: WP_093345736.1, WP_093343588.1